One subsystem of Gut microbiome atlas model msp_0874, a genome-scale metabolic model of unclassified Oscillibacter (metagenomic species pangenome msp_0874): 3 reactions.
The model file names no subsystems; reactions are grouped by the subsystem or pathway that their identifiers have in BiGG, VMH, KEGG or MetaCyc, so a group may be only a fragment of its pathway.

reaction | equation | compartment | EC | gene rule | PMID
rxn06663 | NADPH + H+ + O-Alkylglycerone phosphate -> NADP + 1-Alkyl-sn-glycero-3-phosphate | cytosol | 1.1.1.101 | - | -
Acetyl-CoA:1-alkyl-sn-glycero-3-phosphate 2-O-acetyltransferase | Acyl-CoA + 1-Alkyl-sn-glycero-3-phosphate -> CoA + 2-Acyl-1-alkyl-sn-glycero-3-phosphate | cytosol | 2.3.1.51 | - | -
Lysoplasmalogen ethanolamine phosphohydrolase | H2O + H+ + 1-Alkenylglycerophosphoethanolamine -> Phosphoethanolamine + 1-(1-Alkenyl)-sn-glycerol | cytosol | 3.1.4.- | - | -

Subsystem: Ether lipid metabolism